L-histidine biosynthesis in Mumia flava

Class: Amino-acid biosynthesis. Proteins placed by automatic annotation (unreviewed entries).

Sub-pathway: L-histidine from 5-phospho-alpha-D-ribose 1-diphosphate
Step 1 of 9: ATP phosphoribosyltransferase (EC 2.4.2.17). Genes: hisG (CLV56_0027, A0A0B2BC76)
  1-(5-phospho-beta-D-ribosyl)-ATP + diphosphate = 5-phospho-alpha-D-ribose 1-diphosphate + ATP [RHEA:18473]
Step 2 of 9: phosphoribosyl-ATP diphosphatase (EC 3.6.1.31). Genes: hisE (CLV56_0028, A0A0B2BBB5)
  1-(5-phospho-beta-D-ribosyl)-ATP + H2O = 1-(5-phospho-beta-D-ribosyl)-5'-AMP + diphosphate + H(+) [RHEA:22828]
Step 3 of 9: phosphoribosyl-AMP cyclohydrolase (EC 3.5.4.19); phosphoribosyl-ATP diphosphatase (EC 3.6.1.31). Genes: hisI (CLV56_0199, A0A2M9BDE8)
  1-(5-phospho-beta-D-ribosyl)-5'-AMP + H2O = 1-(5-phospho-beta-D-ribosyl)-5-[(5-phospho-beta-D-ribosylamino)methylideneamino]imidazole-4-carboxamide [RHEA:20049]
  1-(5-phospho-beta-D-ribosyl)-ATP + H2O = 1-(5-phospho-beta-D-ribosyl)-5'-AMP + diphosphate + H(+) [RHEA:22828]
Step 4 of 9: 1-(5-phosphoribosyl)-5-[(5-phosphoribosylamino)methylideneamino]imidazole-4-carboxamide isomerase (EC 5.3.1.16). Genes: hisA (CLV56_0203, A0A0B2BUE2)
  1-(5-phospho-beta-D-ribosyl)-5-[(5-phospho-beta-D-ribosylamino)methylideneamino]imidazole-4-carboxamide = 5-[(5-phospho-1-deoxy-D-ribulos-1-ylimino)methylamino]-1-(5-phospho-beta-D-ribosyl)imidazole-4-carboxamide [RHEA:15469]
Step 5 of 9: imidazole glycerol-phosphate synthase (EC 4.3.2.10). Genes: hisF (CLV56_0202, A0A0B2BPW1)
  5-[(5-phospho-1-deoxy-D-ribulos-1-ylimino)methylamino]-1-(5-phospho-beta-D-ribosyl)imidazole-4-carboxamide + L-glutamine = D-erythro-1-(imidazol-4-yl)glycerol 3-phosphate + 5-amino-1-(5-phospho-beta-D-ribosyl)imidazole-4-carboxamide + L-glutamate + H(+) [RHEA:24793]
Step 5 of 9: imidazole glycerol-phosphate synthase (EC 4.3.2.10); glutaminase (EC 3.5.1.2). Genes: hisH (CLV56_0205, A0A0B2BUS1)
  5-[(5-phospho-1-deoxy-D-ribulos-1-ylimino)methylamino]-1-(5-phospho-beta-D-ribosyl)imidazole-4-carboxamide + L-glutamine = D-erythro-1-(imidazol-4-yl)glycerol 3-phosphate + 5-amino-1-(5-phospho-beta-D-ribosyl)imidazole-4-carboxamide + L-glutamate + H(+) [RHEA:24793]
  L-glutamine + H2O = L-glutamate + NH4(+) [RHEA:15889]
Step 6 of 9: imidazoleglycerol-phosphate dehydratase (EC 4.2.1.19). Genes: hisB (CLV56_0206, A0A0B2BQB0)
  D-erythro-1-(imidazol-4-yl)glycerol 3-phosphate = 3-(imidazol-4-yl)-2-oxopropyl phosphate + H2O [RHEA:11040]
Step 7 of 9: histidinol-phosphate transaminase (EC 2.6.1.9). Genes: hisC (CLV56_0207, A0A0B2BPV6)
  L-histidinol phosphate + 2-oxoglutarate = 3-(imidazol-4-yl)-2-oxopropyl phosphate + L-glutamate [RHEA:23744]
Step 9 of 9: histidinol dehydrogenase (EC 1.1.1.23). Genes: hisD (CLV56_0208, A0A0B2BUD7)
  L-histidinol + 2 NAD(+) + H2O = L-histidine + 2 NADH + 3 H(+) [RHEA:20641]
